A KEGG organism pathway
Organism: Corynebacterium aquatimens (Prokaryotes > Bacteria > Actinomycetota > Corynebacterium)
Projected from a reference pathway through KEGG orthologs, so not all of it need apply to this organism.

Reaction sequence 1 (genes listed for only part of it)
Step 1: GTP => 2,5-Diamino-6-(5-phospho-D-ribosylamino)pyrimidin-4(3H)-one. GTP + 4 H2O <=> Formate + 2,5-Diamino-6-(5-phospho-D-ribosylamino)pyrimidin-4(3H)-one + 2 Orthophosphate (R00425, EC 3.5.4.25). Catalysed by 3,4-dihydroxy 2-butanone 4-phosphate synthase / GTP cyclohydrolase II: ribBA (CAQUA_05410).
Step 2: 2,5-Diamino-6-(5-phospho-D-ribosylamino)pyrimidin-4(3H)-one => 5-Amino-6-(5'-phosphoribosylamino)uracil. 2,5-Diamino-6-(5-phospho-D-ribosylamino)pyrimidin-4(3H)-one + H2O <=> 5-Amino-6-(5'-phosphoribosylamino)uracil + Ammonia (R03459, EC 3.5.4.26). Catalysed by diaminohydroxyphosphoribosylaminopyrimidine deaminase / 5-amino-6-(5-phosphoribosylamino)uracil reductase: ribD (CAQUA_05400).
Step 3: 5-Amino-6-(5'-phosphoribosylamino)uracil => 5-Amino-6-(5'-phospho-D-ribitylamino)uracil. 5-Amino-6-(5'-phospho-D-ribitylamino)uracil + NADP+ <=> 5-Amino-6-(5'-phosphoribosylamino)uracil + NADPH + H+ (R03458, EC 1.1.1.193). Catalysed by diaminohydroxyphosphoribosylaminopyrimidine deaminase / 5-amino-6-(5-phosphoribosylamino)uracil reductase: ribD.
Step 4: 5-Amino-6-(5'-phospho-D-ribitylamino)uracil => 5-Amino-6-(1-D-ribitylamino)uracil. Reaction R07280. No gene is listed for this step.
Step 5: New starting compound: D-Ribulose 5-phosphate => L-3,4-Dihydroxybutan-2-one 4-phosphate. D-Ribulose 5-phosphate <=> L-3,4-Dihydroxybutan-2-one 4-phosphate + Formate (R07281, EC 4.1.99.12). Catalysed by 3,4-dihydroxy 2-butanone 4-phosphate synthase / GTP cyclohydrolase II: ribBA.
Step 6: 5-Amino-6-(1-D-ribitylamino)uracil + L-3,4-Dihydroxybutan-2-one 4-phosphate => 6,7-Dimethyl-8-(D-ribityl)lumazine. 5-Amino-6-(1-D-ribitylamino)uracil + L-3,4-Dihydroxybutan-2-one 4-phosphate <=> 6,7-Dimethyl-8-(D-ribityl)lumazine + 2 H2O + Orthophosphate (R04457, EC 2.5.1.78). Catalysed by 6,7-dimethyl-8-ribityllumazine synthase: ribH (CAQUA_05415).
Step 7: 6,7-Dimethyl-8-(D-ribityl)lumazine => Riboflavin. 2 6,7-Dimethyl-8-(D-ribityl)lumazine <=> Riboflavin + 5-Amino-6-(1-D-ribitylamino)uracil (R00066, EC 2.5.1.9). Catalysed by riboflavin synthase: ribE (CAQUA_05405).
Step 8: Riboflavin => FMN. ATP + Riboflavin <=> ADP + FMN (R00549, EC 2.7.1.26). Catalysed by riboflavin kinase / FMN adenylyltransferase: ribF (CAQUA_04550).
Step 9: FMN => FAD. ATP + FMN <=> Diphosphate + FAD (R00161, EC 2.7.7.2). Catalysed by riboflavin kinase / FMN adenylyltransferase: ribF.

Further reactions
Prenol => Dimethylallyl phosphate. Prenol + ATP <=> Dimethylallyl phosphate + ADP (R12897, EC 2.7.1.-). Catalysed by hydroxyethylthiazole kinase: thiM (CAQUA_00205).

The pathway described above: Riboflavin metabolism - Corynebacterium aquatimens
KEGG pathway caqm00740
Class: Metabolism > Metabolism of cofactors and vitamins
